# Riboflavin metabolism - Arthrobacter polaris
KEGG pathway apoa00740
Organism: Arthrobacter polaris (Prokaryotes > Bacteria > Actinomycetota > Arthrobacter)
The steps and any description are KEGG's general ones. This genome's genes are matched to them by orthology.
Only part of this genome's gene assignments is listed here.
Class: Metabolism > Metabolism of cofactors and vitamins

Reactions
* GTP => 2,5-Diamino-6-(5-phospho-D-ribosylamino)pyrimidin-4(3H)-one. GTP + 4 H2O <=> Formate + 2,5-Diamino-6-(5-phospho-D-ribosylamino)pyrimidin-4(3H)-one + 2 Orthophosphate (R00425, EC 3.5.4.25). Catalysed by GTP cyclohydrolase II: J0916_05100.
* 2,5-Diamino-6-(5-phospho-D-ribosylamino)pyrimidin-4(3H)-one => 5-Amino-6-(5'-phosphoribosylamino)uracil. 2,5-Diamino-6-(5-phospho-D-ribosylamino)pyrimidin-4(3H)-one + H2O <=> 5-Amino-6-(5'-phosphoribosylamino)uracil + Ammonia (R03459, EC 3.5.4.26). Catalysed by diaminohydroxyphosphoribosylaminopyrimidine deaminase / 5-amino-6-(5-phosphoribosylamino)uracil reductase: ribD (J0916_05085).
* 5-Amino-6-(5'-phosphoribosylamino)uracil => 5-Amino-6-(5'-phospho-D-ribitylamino)uracil. 5-Amino-6-(5'-phospho-D-ribitylamino)uracil + NADP+ <=> 5-Amino-6-(5'-phosphoribosylamino)uracil + NADPH + H+ (R03458, EC 1.1.1.193). Catalysed by diaminohydroxyphosphoribosylaminopyrimidine deaminase / 5-amino-6-(5-phosphoribosylamino)uracil reductase: ribD.
* 5-Amino-6-(1-D-ribitylamino)uracil + L-3,4-Dihydroxybutan-2-one 4-phosphate => 6,7-Dimethyl-8-(D-ribityl)lumazine. 5-Amino-6-(1-D-ribitylamino)uracil + L-3,4-Dihydroxybutan-2-one 4-phosphate <=> 6,7-Dimethyl-8-(D-ribityl)lumazine + 2 H2O + Orthophosphate (R04457, EC 2.5.1.78). Catalysed by 6,7-dimethyl-8-ribityllumazine synthase: J0916_05105.
* 6,7-Dimethyl-8-(D-ribityl)lumazine => Riboflavin. 2 6,7-Dimethyl-8-(D-ribityl)lumazine <=> Riboflavin + 5-Amino-6-(1-D-ribitylamino)uracil (R00066, EC 2.5.1.9). Catalysed by riboflavin synthase: J0916_05090.
* Riboflavin => FMN. ATP + Riboflavin <=> ADP + FMN (R00549, EC 2.7.1.26). Catalysed by riboflavin kinase / FMN adenylyltransferase: J0916_03705.
* FMN => FAD. ATP + FMN <=> Diphosphate + FAD (R00161, EC 2.7.7.2). Catalysed by riboflavin kinase / FMN adenylyltransferase: J0916_03705.
* FMN => Reduced FMN. Reduced FMN + NADP+ <=> FMN + NADPH + H+ (R05706, EC 1.5.1.38). Catalysed by FMN reductase: J0916_01645.
